# Biotin metabolism - Hymenobacter nivis
KEGG pathway hnv00780
Organism: Hymenobacter nivis (Prokaryotes > Bacteria > Bacteroidota > Hymenobacter)
Genes are placed on KEGG's reference pathway by orthology. The organism may not use every step.
Only part of this genome's gene assignments is listed here.
Class: Metabolism > Metabolism of cofactors and vitamins

[Reactions]
- Malonyl-[acp] methyl ester => 3-Ketoglutaryl-[acp] methyl ester. Malonyl-[acp] methyl ester + Malonyl-[acyl-carrier protein] <=> 3-Ketoglutaryl-[acp] methyl ester + CO2 + Acyl-carrier protein (R10115, EC 2.3.1.179). Catalysed by 3-oxoacyl-[acyl-carrier-protein] synthase II: fabF (DDQ68_19935).
- Enoylglutaryl-[acp] methyl ester => Glutaryl-[acp] methyl ester. Enoylglutaryl-[acp] methyl ester + NADPH + H+ <=> Glutaryl-[acp] methyl ester + NADP+ (R10118, EC 1.3.1.10). Catalysed by enoyl-[acyl-carrier protein] reductase I: DDQ68_20720.
- Glutaryl-[acp] methyl ester => 3-Ketopimeloyl-[acp] methyl ester. Glutaryl-[acp] methyl ester + Malonyl-[acyl-carrier protein] <=> 3-Ketopimeloyl-[acp] methyl ester + CO2 + Acyl-carrier protein (R10119, EC 2.3.1.179). Catalysed by 3-oxoacyl-[acyl-carrier-protein] synthase II: fabF.
- Enoylpimeloyl-[acp] methyl ester => Pimeloyl-[acyl-carrier protein] methyl ester. Enoylpimeloyl-[acp] methyl ester + NADPH + H+ <=> Pimeloyl-[acyl-carrier protein] methyl ester + NADP+ (R10122, EC 1.3.1.10). Catalysed by enoyl-[acyl-carrier protein] reductase I: DDQ68_20720.
